# Multi-process regulation > calcium-dependent signalling > SnRK2-interacting calcium sensor activities > SCS-clade calcium sensor

Organism: Brachypodium distachyon
Source: MapMan bin assignment (PLAZA 5.0)

Genes assigned to this bin (2):
- LOC100837725 (uncharacterized LOC100837725)
- LOC100839725 (uncharacterized LOC100839725)

Identifier: 27.7.3.1
Parent bin: Multi-process regulation > calcium-dependent signalling > SnRK2-interacting calcium sensor activities
